Organism: Mus musculus (translated from human by orthology)
Evidence: text mining, prediction, high-throughput screens or automatic expansion of pathway diagrams; not curated as such by hand

Text-mined or predicted regulation:
- Transcription factors without a cited paper, each regulates transcription of [this gene product]: Ascl1, E2f6, Foxj2, Hes1, Nanog, Pou5f1, Zc3h8, Zfp644, Znf263 [ReMap, DoRothEA confidence D]; Cebpa, E2f1, Egr1, Fos, Foxa1, Foxp1, Hnf4a, Mitf, Prdm14, Runx1, Sox2, Stat1, Tfap2c [PAZAR, DoRothEA confidence D]; Ctcf [PAZAR, ReMap, DoRothEA confidence B]

Target: Celf4
Identifier: Q7TSY6
Protein name: CUGBP Elav-like family member 4